Acarbose and validamycin biosynthesis - Andreesenella acetica
KEGG pathway cace00525
Organism: Andreesenella acetica (Prokaryotes > Bacteria > Clostridia > Andreesenella)
Genes are placed on KEGG's reference pathway by orthology. The organism may not use every step.
Class: Metabolism > Biosynthesis of other secondary metabolites

Reactions
- D-Glucose 1-phosphate => dTDP-glucose. dTTP + D-Glucose 1-phosphate <=> Diphosphate + dTDP-glucose (R02328, EC 2.7.7.24). Catalysed by glucose-1-phosphate thymidylyltransferase: rfbA (CACET_c17740).
- dTDP-glucose => dTDP-4-oxo-6-deoxy-D-glucose. dTDP-glucose <=> dTDP-4-oxo-6-deoxy-D-glucose + H2O (R06513, EC 4.2.1.46). Catalysed by dTDP-glucose 4,6-dehydratase: rfbB (CACET_c17750).
